Organism: Cucumis sativus L.
Source: MapMan bin assignment (PLAZA 5.0)

Genes assigned to this bin (1):
- CsaV3_7G028580

MapMan bin: Carbohydrate metabolism > starch metabolism > biosynthesis > ISA1-ISA2 isoamylase-type starch debranching complex > component ISA2
Identifier: 3.2.2.6.2
Parent bin: Carbohydrate metabolism > starch metabolism > biosynthesis > ISA1-ISA2 isoamylase-type starch debranching complex
